A KEGG organism pathway
Organism: Leptotrichia sp. oral taxon 498 (Prokaryotes > Bacteria > Fusobacteriota > Leptotrichia)
Genes are placed on KEGG's reference pathway by orthology. The organism may not use every step.

Interactions and regulation (reference wiring, genes placed by orthology)
BCB68_07575 [ptsI] activates BCB68_02265 [ptsH] by phosphorylation.
BCB68_02265 [ptsH] activates BCB68_10070 [crr], the complex of BCB68_02660 [lacE] + BCB68_02665 [lacF], the complex of BCB68_02345 [celB] + BCB68_02350 [celA] + BCB68_02355 [celC] and the complex of BCB68_03225 [manZ]/BCB68_08165 [manZ] + BCB68_03230 [manY]/BCB68_08160 [manY] + BCB68_03240 [manXa]/BCB68_03235 [manX]/BCB68_08155 [manX] by phosphorylation.
BCB68_10070 [crr] is linked to D-Glucose 6-phosphate (relation type not given).
The complex of BCB68_03225 [manZ]/BCB68_08165 [manZ] + BCB68_03230 [manY]/BCB68_08160 [manY] + BCB68_03240 [manXa]/BCB68_03235 [manX]/BCB68_08155 [manX] is linked to D-Mannose 6-phosphate (relation type not given).
BCB68_10070 [crr] is linked to Maltose 6'-phosphate/D-Glucose 6-phosphate (relation type not given).
BCB68_10070 [crr] is linked to Arbutin 6-phosphate/Salicin 6-phosphate/6-Phospho-beta-D-glucosyl-(1,4)-D-glucose (relation type not given).
BCB68_10070 [crr] is linked to N-Acetylmuramic acid 6-phosphate (relation type not given).
BCB68_10070 [crr] is linked to alpha,alpha'-Trehalose 6-phosphate (relation type not given).
The complex of BCB68_02660 [lacE] + BCB68_02665 [lacF] is linked to Lactose 6'-phosphate (relation type not given).
The complex of BCB68_02345 [celB] + BCB68_02350 [celA] + BCB68_02355 [celC] is linked to N,N'-Diacetylchitobiose 6'-phosphate/6-Phospho-beta-D-glucosyl-(1,4)-D-glucose (relation type not given).
BCB68_02265 [ptsH] activates BCB68_06210 [fruA] by phosphorylation.
D-Glucose is linked to BCB68_10070 [crr] (relation type not given).
D-Mannose is linked to the complex of BCB68_03225 [manZ]/BCB68_08165 [manZ] + BCB68_03230 [manY]/BCB68_08160 [manY] + BCB68_03240 [manXa]/BCB68_03235 [manX]/BCB68_08155 [manX] (relation type not given).
BCB68_06205 [fruK] is linked to beta-D-Fructose 1,6-bisphosphate (relation type not given).
Maltose/D-Glucose is linked to BCB68_10070 [crr] (relation type not given).
Arbutin/Salicin/Cellobiose is linked to BCB68_10070 [crr] (relation type not given).
Nitrogen is linked to BCB68_07920 [ptsN] (relation type not given).
alpha,alpha-Trehalose is linked to BCB68_10070 [crr] (relation type not given).
N-Acetylmuramate is linked to BCB68_10070 [crr] (relation type not given).
Lactose is linked to the complex of BCB68_02660 [lacE] + BCB68_02665 [lacF] (relation type not given).
Cellobiose/Chitobiose is linked to the complex of BCB68_02345 [celB] + BCB68_02350 [celA] + BCB68_02355 [celC] (relation type not given).

Genes
BCB68_07575: phosphoenolpyruvate--protein phosphotransferase [K08483; EC 2.7.3.9]
BCB68_02265: PTS sugar transporter [K02784]
BCB68_10070: PTS glucose transporter subunit IIA [K02777; EC 2.7.1.-]
BCB68_08275: alpha-glucoside-specific phosphotransferase enzyme IIB component [K02750; EC 2.7.1.208, 2.7.1.-]
BCB68_02665: PTS lactose transporter subunit IIA [K02786; EC 2.7.1.207]
BCB68_02660: PTS lactose transporter subunit IIBC [K02788; EC 2.7.1.207]
BCB68_02355: PTS mannose transporter subunit IIA [K02759; EC 2.7.1.196, 2.7.1.205]
BCB68_02350: PTS sugar transporter subunit IIB [K02760; EC 2.7.1.196, 2.7.1.205]
BCB68_02345: PTS lactose transporter subunit IIC [K02761]
BCB68_03240: PTS mannose transporter subunit IID [K02793; EC 2.7.1.191]
BCB68_03235: PTS fructose transporter subunit IIB [K02794; EC 2.7.1.191]
BCB68_08155: PTS mannose transporter subunit EIIAB [K02794; EC 2.7.1.191]
BCB68_03230: PTS mannose/fructose/sorbose transporter subunit IIC [K02795]
BCB68_08160: PTS mannose/fructose/sorbose transporter subunit IIC [K02795]
BCB68_03225: PTS mannose transporter subunit IID [K02796]
BCB68_08165: PTS mannose family transporter subunit IID [K02796]
BCB68_06210: PTS fructose transporter subunit IIC [K02770; EC 2.7.1.202]
BCB68_06205: 1-phosphofructokinase [K00882; EC 2.7.1.56]
BCB68_07920: PTS sugar transporter subunit IIA [K02806; EC 2.7.1.-]

This pathway is Phosphotransferase system (PTS) - Leptotrichia sp. oral taxon 498.
KEGG pathway leq02060
Class: Environmental Information Processing > Membrane transport

The phosphoenolpyruvate (PEP)-dependent phosphotransferase system (PTS) is a major mechanism used by bacteria for uptake of carbohydrates, particularly hexoses, hexitols, and disaccharides, where the source of energy is from PEP. The PTS consists of two general components, enzyme I (EI) and histidine phosphocarrier protein (HPr), and of membrane-bound sugar specific permeases (enzymes II). Each enzyme II (EII) complex consists of one or two hydrophobic integral membrane domains (domains C and D) and two hydrophilic domains (domains A and B). EII complexes may exist as distinct proteins or as a single multidomain protein. The PTS catalyzes the uptake of carbohydrates and their conversion into their respective phosphoesters during transport. There are four successive phosphoryl transfers in the PTS. Initial autophosphorylation of EI, using PEP as a substrate, is followed by transfer of the phosphoryl group from EI to HPr. EIIA catalyzes the self-phosphoryl transfer from HPr after which the phosphoryl group is transferred to histidine or cysteine residues of EIIB. The sugar is transported through the membrane-bound EIIC and is phosphorylated by the appropriate sugar-specific EIIB.
